Organism: Rattus norvegicus (translated from human by orthology)

Regulation collected from pathway and interaction resources:
1. Dlg4 (MAGUK scaffold protein DLG4) activates [this gene product] [DOMINO, HPRD, KEGG, LMPID, SPIKE; PMID 11937501, 11506858, 12068077, 14732708, 15030493, 16767099, 9009191, 9502803, 10336672, 11163274, 7569905]
2. A6IMH0 activates [this gene product] [BioGRID, HINT, HPRD, Wang; PMID 19487695, 15888440, 34321660, 12191494, 15030493, 8139656]
3. Prkca activates [this gene product] [HPRD, PhosphoSite, SIGNOR, phosphoELM; PMID 10049997, 14973229, 8316301, 9030583, 93302854, 15936117]
4. Grin2c activates [this gene product] [HINT, SIGNOR; PMID 36309015, 19477150]
5. Prkcb (Protein kinase C beta type) acts on [this gene product] [HPRD, NetworKIN, PhosphoPoint, PhosphoSite, phosphoELM; PMID 10862698, 17570479]
6. Prkcg (Protein kinase C gamma type) activates [this gene product] [HPRD, PhosphoPoint, PhosphoSite, SIGNOR, iPTMnet, phosphoELM; PMID 10862698, 15936117]
7. Rps6ka3 acts on [this gene product] [HPRD, NetworKIN, PhosphoPoint; PMID 10862698, 17570479]
8. A0A8I5ZPN3 acts on [this gene product] [HPRD, PhosphoPoint; PMID 10862698]
9. Camk2a acts on [this gene product] [HPRD, PhosphoPoint; PMID 10862698]
10. Ephb2 acts on [this gene product] [HPRD, PhosphoPoint; PMID 11754835]
11. Ephb4 acts on [this gene product] [HPRD, PhosphoPoint; PMID 11136979]
12. Lnx1 inhibits [this gene product] [Lit-BM-17, SIGNOR; PMID 22889411]
13. Prkce acts on [this gene product] [HPRD, PhosphoPoint, PhosphoSite, phosphoELM; PMID 10862698]
14. Src (Proto-oncogene tyrosine-protein kinase Src) acts on [this gene product] [PhosphoSite, iPTMnet; PMID 21113815]
15. Signalling regulators without a cited paper, each acts on [this gene product]: Nek6 [HPRD, PhosphoSite, iPTMnet, phosphoELM]; Prkcd [HPRD, PhosphoSite, phosphoELM]
16. Signalling regulators without a cited paper, each inhibits [this gene product]: Nrg1 [Wang]
17. Signalling regulators without a cited paper, each activates [this gene product]: Pdyn [KEGG]
18. Sp1 (Transcription factor Sp1) induces transcription of [this gene product] [ExTRI, ReMap, TFactS, TRRUST, DoRothEA confidence B; PMID 11571288, 12425938, 15950782, 20381604, 7706322, 9748305]
19. Creb1 (Cyclic AMP-responsive element-binding protein 1) induces transcription of [this gene product] [ExTRI, NTNU.Curated; PMID 14720206, 15950782, 22035109]
20. A6HC66 induces transcription of [this gene product] [ExTRI, TFe, DoRothEA confidence A; PMID 19109507]
21. Fosb (Protein FosB) induces transcription of [this gene product] [ExTRI, NTNU.Curated; PMID 9712664]
22. Nfkb1 induces transcription of [this gene product] [TRRUST, DoRothEA confidence D; PMID 15950782]
23. Rela induces transcription of [this gene product] [TRRUST, DoRothEA confidence D; PMID 15950782]
24. Phosphorylation at Ser584 by Cdk1 [PhosphoSite]
25. Phosphorylation at Tyr837 by Src [PhosphoSite]
26. Phosphorylation at Tyr858 by Src [PhosphoSite]
27. Phosphorylation at Ser889 by Prkca [KEA; PMID 8316301, 93302854]
28. Phosphorylation at Ser890 by Prkca [KEA; PMID 10049997, 8316301, 9030583, 93302854]; Prkcg [PhosphoSite, SIGNOR; PMID 15936117]; Prkca [PhosphoSite]; Nek6 [PhosphoSite]
29. Phosphorylation at Ser896 by Prkca [KEA, SIGNOR; PMID 10049997, 8316301, 9030583, 93302854, 15936117]; Prkca [PhosphoSite]
30. Phosphorylation at Ser897 by Prkca [KEA; PMID 14973229, 8316301, 9030583, 93302854]; Prkca [PhosphoSite]; Prkaca [PhosphoSite]
31. Phosphorylation at Ser910 by Prkcg [HPRD, phosphoELM]; Prkca [HPRD, phosphoELM]; Prkcb [HPRD, phosphoELM]; Prkcd [HPRD, phosphoELM]; Prkce [HPRD, phosphoELM]
32. Phosphorylation at Ser911 by Prkcg [HPRD, PhosphoSite, phosphoELM]; Prkca [HPRD, PhosphoSite, phosphoELM]; Nek6 [HPRD, PhosphoSite, phosphoELM]; Prkcb [HPRD, PhosphoSite, phosphoELM]; Prkcd [HPRD, PhosphoSite, phosphoELM]; Prkce [HPRD, PhosphoSite, phosphoELM]
33. Binding partners, no direction known: [this gene product] [HINT, HPRD; PMID 15888440, 30590034, 34186027, 34321660, 36309015, 36959261, 10862698, 14732708, 8625412]; Grin2d [HINT, HPRD; PMID 36309015, 36959261, 12191494]; Grin3a [BioGRID, HINT, HPRD; PMID 17997397, 38598639, 11160393, 11588171, 9620802]

Target: Grin1
Identifier: P35439
Protein name: Glutamate receptor ionotropic, NMDA 1